Prephenate biosynthesis in Piromyces finnis

Class: Metabolic intermediate biosynthesis. Proteins placed by automatic annotation (unreviewed entries).

Sub-pathway: prephenate from chorismate
Step 1 of 1: chorismate mutase (EC 5.4.99.5). Genes: BCR36DRAFT_355323 (A0A1Y1V5N3)
  chorismate = prephenate [RHEA:13897]
Step 1 of 1: chorismate mutase (EC 5.4.99.5); prephenate dehydratase (EC 4.2.1.51). Genes: BCR36DRAFT_394350 (A0A1Y1VLP2)
  chorismate = prephenate [RHEA:13897]
  prephenate + H(+) = 3-phenylpyruvate + CO2 + H2O [RHEA:21648]
